A KEGG organism pathway
Organism: Pseudomonas rhizosphaerae (Prokaryotes > Bacteria > other Gammaproteobacteria > Pseudomonas)
The steps and any description are KEGG's general ones. This genome's genes are matched to them by orthology.

Reactions
- D-Xylulose <=> D-Xylulose 5-phosphate. ATP + D-Xylulose <=> ADP + D-Xylulose 5-phosphate (R01639, EC 2.7.1.17). Catalysed by xylulokinase: LT40_09570.
- D-Glucose 1-phosphate => UDP-glucose. UTP + D-Glucose 1-phosphate <=> Diphosphate + UDP-glucose (R00289, EC 2.7.7.9). Catalysed by UTP--glucose-1-phosphate uridylyltransferase: LT40_09540.
- 2,5-Dioxopentanoate => 2-Oxoglutarate. 2,5-Dioxopentanoate + NADP+ + H2O <=> 2-Oxoglutarate + NADPH + H+ (R00264, EC 1.2.1.26). Catalysed by 2,5-dioxopentanoate dehydrogenase: LT40_11935, LT40_13400.
- D-Ribulose 5-phosphate <=> D-Xylulose 5-phosphate (R01529, EC 5.1.3.1). Catalysed by ribulose-phosphate 3-epimerase: LT40_18460.

The pathway described above: Pentose and glucuronate interconversions - Pseudomonas rhizosphaerae
KEGG pathway prh00040
Class: Metabolism > Carbohydrate metabolism
